beta-Lactam resistance - Pseudalgibacter alginicilyticus
KEGG pathway ahz01501
Organism: Pseudalgibacter alginicilyticus (Prokaryotes > Bacteria > Bacteroidota > Pseudalgibacter)
Derived from the reference map by orthology, which does not show that the pathway is active here.
Class: Human Diseases > Drug resistance: antimicrobial

[Interactions and regulation (reference wiring, genes placed by orthology)]
- APS56_03630 [nagZ] indirectly inhibits APS56_05090 [blaI].
- beta-Lactam antibiotics inhibits APS56_10540 [mrcA]/APS56_11660 [mrcA], APS56_08200 [mrdA], APS56_08485 [ftsI] and the complex of APS56_04890 [acrB]/APS56_11620 [acrB] + APS56_04885 [acrA]/APS56_11615 [acrA]/APS56_14570 [acrA] + APS56_00045 [tolC] group (APS56_00045 [tolC], APS56_04880 [tolC], APS56_07145 [tolC], APS56_09215 [tolC], APS56_12600 [tolC], APS56_13075 [tolC], APS56_14580 [tolC], APS56_11625 [oprM]).
- beta-Lactam antibiotics activates APS56_05095 [blaR1].
- APS56_05095 [blaR1] inhibits APS56_05090 [blaI].

[Genes]
- APS56_03630: beta-N-acetylglucosaminidase [K01207; EC 3.2.1.52]
- APS56_05095: hypothetical protein [K02172]
- APS56_05090: transcriptional regulator [K02171]
- APS56_04885: RND transporter [K03585]
- APS56_11615: secretion protein HlyD [K03585]
- APS56_14570: hypothetical protein [K03585]
- APS56_04890: multidrug transporter AcrB [K18138]
- APS56_11620: multidrug transporter AcrB [K18138]
- APS56_11625: hypothetical protein [K18139]
- APS56_00045: transporter [K12340]
- APS56_04880: transporter [K12340]
- APS56_07145: transporter [K12340]
- APS56_09215: transporter [K12340]
- APS56_12600: hypothetical protein [K12340]
- APS56_13075: transporter [K12340]
- APS56_14580: hypothetical protein [K12340]
- APS56_10540: penicillin-binding protein [K05366; EC 2.4.99.28, 3.4.16.4]
- APS56_11660: penicillin-binding protein [K05366; EC 2.4.99.28, 3.4.16.4]
- APS56_08200: penicillin-binding protein [K05515; EC 3.4.16.4]
- APS56_08485: penicillin-binding protein [K03587; EC 3.4.16.4]
